Nitrotoluene degradation - Klebsiella africana
KEGG pathway kar00633
Organism: Klebsiella africana (Prokaryotes > Bacteria > Enterobacteria > Klebsiella)
The steps and any description are KEGG's general ones. This genome's genes are matched to them by orthology.
Class: Metabolism > Xenobiotics biodegradation and metabolism

Reactions
* Trinitrotoluene => 4-Hydroxylamino-2,6-dinitrotoluene. Trinitrotoluene + 2 NADPH + 2 H+ <=> 4-Hydroxylamino-2,6-dinitrotoluene + 2 NADP+ + H2O (R08014, EC 1.-.-.-). Catalysed by nitroreductase: nfsA (LGL98_16870); nitroreductase / dihydropteridine reductase: nfsB (LGL98_18560).
* Trinitrotoluene => 4-Hydroxylamino-2,6-dinitrotoluene. Trinitrotoluene + 2 NADH + 2 H+ <=> 4-Hydroxylamino-2,6-dinitrotoluene + 2 NAD+ + H2O (R08017, EC 1.-.-.-). Catalysed by nitroreductase: nfsA; nitroreductase / dihydropteridine reductase: nfsB.
* Trinitrotoluene => 2-Hydroxylamino-4,6-dinitrotoluene. Trinitrotoluene + 2 NADH + 2 H+ <=> 2-Hydroxylamino-4,6-dinitrotoluene + 2 NAD+ + H2O (R08042, EC 1.-.-.-). Catalysed by nitroreductase: nfsA; nitroreductase / dihydropteridine reductase: nfsB.
